Protein sumoylation in Aspergillus vadensis CBS 113365

Class: Protein modification. Proteins placed by automatic annotation (unreviewed entries).

Other members. Genes: BO88DRAFT_437724 (A0A319AZ20), BO88DRAFT_406980 (A0A319B2I7), BO88DRAFT_407460 (A0A319BIZ1)
